1858794.9 (emmamglass/ProbioticsAndWomensHealth): Lysine degradation
Organism: Mycobacterium talmoniae
8 reactions and 22 genes.
The model file names no subsystems; reactions are grouped by the subsystem or pathway that their identifiers have in BiGG, VMH, KEGG or MetaCyc, so a group may be only a fragment of its pathway.
Gene identifiers with a prefix, such as msa:Mycsm_05295, appear to be sequence matches in KEGG and can belong to other species.

1. glutarate-semialdehyde:NAD+ oxidoreductase (rxn01729_c), EC 1.2.1.20
   5-Oxopentanoate + H2O + NAD <-> Glutarate + NADH + 2 H+  (cytosol)
   Genes: msa:Mycsm_05295 or hdl:HALDL1_15620 or msao:MYCSP_19705 or satk:SA2016_3444 or mter:4434518_03620 or mnv:MNVI_19790 or mnv:MNVI_19830

2. L-Pipecolate:NAD+ 2-oxidoreductase (rxn01578_c), EC 1.5.1.1, 1.5.1.21
   L-Pipecolate + NAD <-> delta1-Piperideine-2-carboxylate + NADH + H+  (cytosol)
   Genes: mabb:MASS_0271

3. L-Pipecolate:NADP+ 2-oxidoreductase (rxn01579_c), EC 1.5.1.1, 1.5.1.21
   NADP + L-Pipecolate <-> NADPH + H+ + delta1-Piperideine-2-carboxylate  (cytosol)
   Genes: mabb:MASS_0271

4. 2,5-Diaminohexanoate:NAD+ oxidoreductase (deaminating) (rxn03204_c), EC 1.4.1.12
   2,5-Diaminohexanoate + H2O + NAD <-> 2-Amino-5-oxohexanoate + NADH + NH3 + H+  (cytosol)
   Genes: rqi:C1M55_22615 or mmin:MMIN_30890 or mthn:4412656_03801 or mdu:MDUV_00200 or mchi:AN480_06540 or mxe:MYXE_47040 or mnv:MNVI_41590 or mxe:MYXE_03370 or mmi:MMAR_4582 or mnv:MNVI_45380 or mhas:MHAS_03413 or mjd:JDM601_1090

5. 2,5-Diaminohexanoate:NADP+ oxidoreductase (deaminating) (rxn03205_c), EC 1.4.1.12
   H2O + NADP + 2,5-Diaminohexanoate <-> NADPH + NH3 + H+ + 2-Amino-5-oxohexanoate  (cytosol)
   Genes: rqi:C1M55_22615 or mmin:MMIN_30890 or mthn:4412656_03801 or mdu:MDUV_00200 or mchi:AN480_06540 or mxe:MYXE_47040 or mnv:MNVI_41590 or mxe:MYXE_03370 or mmi:MMAR_4582 or mnv:MNVI_45380 or mhas:MHAS_03413 or mjd:JDM601_1090

6. L-lysine 6-monooxygenase (NADPH) (rxn17089_c), EC 1.14.13.59
   NADPH + O2 + L-Lysine -> H2O + NADP + N6-Hydroxy-L-lysine  (cytosol)
   Genes: spoi:IMCC21906_00377

7. Acetyl-CoA:N6-hydroxy-L-lysine 6-acetyltransferase (rxn02266_c), EC 2.3.1.102
   N6-Hydroxy-L-lysine + Acetyl-CoA -> N6-Acetyl-N6-hydroxylysine + CoA  (cytosol)
   Genes: srn:A4G23_04769

8. L-2-Aminoadipate-6-Semialdehyde:Nadp+ 6-Oxidoreductase (rxn39377_c)
   H2O + NADP + Allysine <-> NADPH + 2 H+ + L-2-Aminoadipate  (cytosol)